Fatty acid biosynthesis - Luteibacter rhizovicinus DSM 16549
KEGG pathway lrz00061
Organism: Luteibacter rhizovicinus DSM 16549 (Prokaryotes > Bacteria > other Gammaproteobacteria > Luteibacter)
The steps and any description are KEGG's general ones. This genome's genes are matched to them by orthology.
Class: Metabolism > Lipid metabolism

Fatty acid biosynthesis, elongation (module M00083, complete in this genome)
(1) Acetyl-[acyl-carrier protein] + Malonyl-[acyl-carrier protein] => Acetoacetyl-[acp]. Acetyl-[acyl-carrier protein] + Malonyl-[acyl-carrier protein] <=> Acetoacetyl-[acp] + CO2 + Acyl-carrier protein (R04355, EC 2.3.1.179, 2.3.1.41). Catalysed by 3-oxoacyl-[acyl-carrier-protein] synthase I: BJI69_01150, BJI69_01190, BJI69_05755; 3-oxoacyl-[acyl-carrier-protein] synthase II: BJI69_21440, BJI69_01145, BJI69_17355.
(2) Acetoacetyl-[acp] <=> (3R)-3-Hydroxybutanoyl-[acyl-carrier protein]. (3R)-3-Hydroxybutanoyl-[acyl-carrier protein] + NADP+ <=> Acetoacetyl-[acp] + NADPH + H+ (R04533, EC 1.1.1.100). Catalysed by 3-oxoacyl-[acyl-carrier protein] reductase: BJI69_17755, BJI69_18605, fabG (BJI69_21450), BJI69_00880, BJI69_20945, BJI69_01200, BJI69_05615, BJI69_19660, BJI69_16560, BJI69_17765.
(3) (3R)-3-Hydroxybutanoyl-[acyl-carrier protein] <=> But-2-enoyl-[acyl-carrier protein]. (3R)-3-Hydroxybutanoyl-[acyl-carrier protein] <=> But-2-enoyl-[acyl-carrier protein] + H2O (R04428, EC 4.2.1.59). Catalysed by 3-hydroxyacyl-[acyl-carrier-protein] dehydratase: BJI69_02305, BJI69_05795.
(4) But-2-enoyl-[acyl-carrier protein] <=> Butyryl-[acp]. Butyryl-[acp] + NAD+ <=> But-2-enoyl-[acyl-carrier protein] + NADH + H+ (R04429, EC 1.3.1.9). Catalysed by enoyl-[acyl-carrier protein] reductase I: BJI69_21725; enoyl-[acyl-carrier protein] reductase / trans-2-enoyl-CoA reductase (NAD+): BJI69_00005. Alternatively: Butyryl-[acp] + NADP+ <=> But-2-enoyl-[acyl-carrier protein] + NADPH + H+ (R04430, EC 1.3.1.10). Catalysed by enoyl-[acyl-carrier protein] reductase I: BJI69_21725.
(5) Butyryl-[acp] + Malonyl-[acyl-carrier protein] => 3-Oxohexanoyl-[acp]. Butyryl-[acp] + Malonyl-[acyl-carrier protein] <=> 3-Oxohexanoyl-[acp] + CO2 + Acyl-carrier protein (R04952, EC 2.3.1.179, 2.3.1.41). Catalysed by 3-oxoacyl-[acyl-carrier-protein] synthase I: BJI69_01150, BJI69_01190, BJI69_05755; 3-oxoacyl-[acyl-carrier-protein] synthase II: BJI69_21440, BJI69_01145, BJI69_17355.
(6) 3-Oxohexanoyl-[acp] <=> (3R)-3-Hydroxyhexanoyl-[acyl-carrier protein]. (3R)-3-Hydroxyhexanoyl-[acyl-carrier protein] + NADP+ <=> 3-Oxohexanoyl-[acp] + NADPH + H+ (R04953, EC 1.1.1.100). Catalysed by 3-oxoacyl-[acyl-carrier protein] reductase: BJI69_17755, BJI69_18605, fabG, BJI69_00880, BJI69_20945, BJI69_01200, BJI69_05615, BJI69_19660, BJI69_16560, BJI69_17765.
(7) (3R)-3-Hydroxyhexanoyl-[acyl-carrier protein] <=> trans-Hex-2-enoyl-[acp]. (3R)-3-Hydroxyhexanoyl-[acyl-carrier protein] <=> trans-Hex-2-enoyl-[acp] + H2O (R04954, EC 4.2.1.59). Catalysed by 3-hydroxyacyl-[acyl-carrier-protein] dehydratase: BJI69_02305, BJI69_05795.
(8) trans-Hex-2-enoyl-[acp] <=> Hexanoyl-[acp]. Hexanoyl-[acp] + NAD+ <=> trans-Hex-2-enoyl-[acp] + NADH + H+ (R04955, EC 1.3.1.9). Catalysed by enoyl-[acyl-carrier protein] reductase I: BJI69_21725; enoyl-[acyl-carrier protein] reductase / trans-2-enoyl-CoA reductase (NAD+): BJI69_00005. Alternatively: Hexanoyl-[acp] + NADP+ <=> trans-Hex-2-enoyl-[acp] + NADPH + H+ (R04956, EC 1.3.1.10). Catalysed by enoyl-[acyl-carrier protein] reductase I: BJI69_21725.
(9) Hexanoyl-[acp] + Malonyl-[acyl-carrier protein] => 3-Oxooctanoyl-[acp]. Hexanoyl-[acp] + Malonyl-[acyl-carrier protein] <=> 3-Oxooctanoyl-[acp] + CO2 + Acyl-carrier protein (R04957, EC 2.3.1.179, 2.3.1.41). Catalysed by 3-oxoacyl-[acyl-carrier-protein] synthase I: BJI69_01150, BJI69_01190, BJI69_05755; 3-oxoacyl-[acyl-carrier-protein] synthase II: BJI69_21440, BJI69_01145, BJI69_17355.
(10) 3-Oxooctanoyl-[acp] <=> (3R)-3-Hydroxyoctanoyl-[acyl-carrier protein]. (3R)-3-Hydroxyoctanoyl-[acyl-carrier protein] + NADP+ <=> 3-Oxooctanoyl-[acp] + NADPH + H+ (R04536, EC 1.1.1.100). Catalysed by 3-oxoacyl-[acyl-carrier protein] reductase: BJI69_17755, BJI69_18605, fabG, BJI69_00880, BJI69_20945, BJI69_01200, BJI69_05615, BJI69_19660, BJI69_16560, BJI69_17765.
(11) (3R)-3-Hydroxyoctanoyl-[acyl-carrier protein] <=> trans-Oct-2-enoyl-[acp]. (3R)-3-Hydroxyoctanoyl-[acyl-carrier protein] <=> trans-Oct-2-enoyl-[acp] + H2O (R04537, EC 4.2.1.59). Catalysed by 3-hydroxyacyl-[acyl-carrier-protein] dehydratase: BJI69_02305, BJI69_05795.
(12) trans-Oct-2-enoyl-[acp] <=> Octanoyl-[acp]. Octanoyl-[acp] + NAD+ <=> trans-Oct-2-enoyl-[acp] + NADH + H+ (R04958, EC 1.3.1.9). Catalysed by enoyl-[acyl-carrier protein] reductase I: BJI69_21725; enoyl-[acyl-carrier protein] reductase / trans-2-enoyl-CoA reductase (NAD+): BJI69_00005. Alternatively: Octanoyl-[acp] + NADP+ <=> trans-Oct-2-enoyl-[acp] + NADPH + H+ (R04959, EC 1.3.1.10). Catalysed by enoyl-[acyl-carrier protein] reductase I: BJI69_21725.
(13) Octanoyl-[acp] + Malonyl-[acyl-carrier protein] => 3-Oxodecanoyl-[acp]. Octanoyl-[acp] + Malonyl-[acyl-carrier protein] <=> 3-Oxodecanoyl-[acp] + CO2 + Acyl-carrier protein (R04960, EC 2.3.1.179, 2.3.1.41). Catalysed by 3-oxoacyl-[acyl-carrier-protein] synthase I: BJI69_01150, BJI69_01190, BJI69_05755; 3-oxoacyl-[acyl-carrier-protein] synthase II: BJI69_21440, BJI69_01145, BJI69_17355.
(14) 3-Oxodecanoyl-[acp] <=> (3R)-3-Hydroxydecanoyl-[acyl-carrier protein]. (3R)-3-Hydroxydecanoyl-[acyl-carrier protein] + NADP+ <=> 3-Oxodecanoyl-[acp] + NADPH (R04534, EC 1.1.1.100). Catalysed by 3-oxoacyl-[acyl-carrier protein] reductase: BJI69_17755, BJI69_18605, fabG, BJI69_00880, BJI69_20945, BJI69_01200, BJI69_05615, BJI69_19660, BJI69_16560, BJI69_17765.
(15) (3R)-3-Hydroxydecanoyl-[acyl-carrier protein] <=> trans-Dec-2-enoyl-[acp]. (3R)-3-Hydroxydecanoyl-[acyl-carrier protein] <=> trans-Dec-2-enoyl-[acp] + H2O (R04535, EC 4.2.1.59). Catalysed by 3-hydroxyacyl-[acyl-carrier-protein] dehydratase: BJI69_02305, BJI69_05795.
(16) trans-Dec-2-enoyl-[acp] <=> Decanoyl-[acp]. Decanoyl-[acp] + NAD+ <=> trans-Dec-2-enoyl-[acp] + NADH + H+ (R04961, EC 1.3.1.9). Catalysed by enoyl-[acyl-carrier protein] reductase I: BJI69_21725; enoyl-[acyl-carrier protein] reductase / trans-2-enoyl-CoA reductase (NAD+): BJI69_00005. Alternatively: Decanoyl-[acp] + NADP+ <=> trans-Dec-2-enoyl-[acp] + NADPH + H+ (R04962, EC 1.3.1.10). Catalysed by enoyl-[acyl-carrier protein] reductase I: BJI69_21725.
(17) Decanoyl-[acp] + Malonyl-[acyl-carrier protein] => 3-Oxododecanoyl-[acp]. Decanoyl-[acp] + Malonyl-[acyl-carrier protein] <=> 3-Oxododecanoyl-[acp] + CO2 + Acyl-carrier protein (R04963, EC 2.3.1.179, 2.3.1.41). Catalysed by 3-oxoacyl-[acyl-carrier-protein] synthase I: BJI69_01150, BJI69_01190, BJI69_05755; 3-oxoacyl-[acyl-carrier-protein] synthase II: BJI69_21440, BJI69_01145, BJI69_17355.
(18) 3-Oxododecanoyl-[acp] <=> (3R)-3-Hydroxydodecanoyl-[acyl-carrier protein]. (3R)-3-Hydroxydodecanoyl-[acyl-carrier protein] + NADP+ <=> 3-Oxododecanoyl-[acp] + NADPH + H+ (R04964, EC 1.1.1.100). Catalysed by 3-oxoacyl-[acyl-carrier protein] reductase: BJI69_17755, BJI69_18605, fabG, BJI69_00880, BJI69_20945, BJI69_01200, BJI69_05615, BJI69_19660, BJI69_16560, BJI69_17765.
(19) (3R)-3-Hydroxydodecanoyl-[acyl-carrier protein] <=> trans-Dodec-2-enoyl-[acp]. (3R)-3-Hydroxydodecanoyl-[acyl-carrier protein] <=> trans-Dodec-2-enoyl-[acp] + H2O (R04965, EC 4.2.1.59). Catalysed by 3-hydroxyacyl-[acyl-carrier-protein] dehydratase: BJI69_02305, BJI69_05795.
(20) trans-Dodec-2-enoyl-[acp] <=> Dodecanoyl-[acyl-carrier protein]. Dodecanoyl-[acyl-carrier protein] + NAD+ <=> trans-Dodec-2-enoyl-[acp] + NADH + H+ (R04724, EC 1.3.1.9). Catalysed by enoyl-[acyl-carrier protein] reductase I: BJI69_21725; enoyl-[acyl-carrier protein] reductase / trans-2-enoyl-CoA reductase (NAD+): BJI69_00005. Alternatively: Dodecanoyl-[acyl-carrier protein] + NADP+ <=> trans-Dodec-2-enoyl-[acp] + NADPH + H+ (R04725, EC 1.3.1.10). Catalysed by enoyl-[acyl-carrier protein] reductase I: BJI69_21725.
(21) Dodecanoyl-[acyl-carrier protein] + Malonyl-[acyl-carrier protein] => 3-Oxotetradecanoyl-[acp]. Dodecanoyl-[acyl-carrier protein] + Malonyl-[acyl-carrier protein] <=> 3-Oxotetradecanoyl-[acp] + CO2 + Acyl-carrier protein (R04726, EC 2.3.1.179, 2.3.1.41). Catalysed by 3-oxoacyl-[acyl-carrier-protein] synthase I: BJI69_01150, BJI69_01190, BJI69_05755; 3-oxoacyl-[acyl-carrier-protein] synthase II: BJI69_21440, BJI69_01145, BJI69_17355.
(22) 3-Oxotetradecanoyl-[acp] <=> (3R)-3-Hydroxytetradecanoyl-[acyl-carrier protein]. (3R)-3-Hydroxytetradecanoyl-[acyl-carrier protein] + NADP+ <=> 3-Oxotetradecanoyl-[acp] + NADPH + H+ (R04566, EC 1.1.1.100). Catalysed by 3-oxoacyl-[acyl-carrier protein] reductase: BJI69_17755, BJI69_18605, fabG, BJI69_00880, BJI69_20945, BJI69_01200, BJI69_05615, BJI69_19660, BJI69_16560, BJI69_17765.
(23) (3R)-3-Hydroxytetradecanoyl-[acyl-carrier protein] <=> trans-Tetradec-2-enoyl-[acp]. (3R)-3-Hydroxytetradecanoyl-[acyl-carrier protein] <=> trans-Tetradec-2-enoyl-[acp] + H2O (R04568, EC 4.2.1.59). Catalysed by 3-hydroxyacyl-[acyl-carrier-protein] dehydratase: BJI69_02305, BJI69_05795.
(24) trans-Tetradec-2-enoyl-[acp] <=> Tetradecanoyl-[acp]. Tetradecanoyl-[acp] + NAD+ <=> trans-Tetradec-2-enoyl-[acp] + NADH + H+ (R04966, EC 1.3.1.9). Catalysed by enoyl-[acyl-carrier protein] reductase I: BJI69_21725; enoyl-[acyl-carrier protein] reductase / trans-2-enoyl-CoA reductase (NAD+): BJI69_00005. Alternatively: Tetradecanoyl-[acp] + NADP+ <=> trans-Tetradec-2-enoyl-[acp] + NADPH + H+ (R04967, EC 1.3.1.10). Catalysed by enoyl-[acyl-carrier protein] reductase I: BJI69_21725.
(25) Tetradecanoyl-[acp] + Malonyl-[acyl-carrier protein] => 3-Oxohexadecanoyl-[acp]. Tetradecanoyl-[acp] + Malonyl-[acyl-carrier protein] <=> 3-Oxohexadecanoyl-[acp] + CO2 + Acyl-carrier protein (R04968, EC 2.3.1.179, 2.3.1.41). Catalysed by 3-oxoacyl-[acyl-carrier-protein] synthase I: BJI69_01150, BJI69_01190, BJI69_05755; 3-oxoacyl-[acyl-carrier-protein] synthase II: BJI69_21440, BJI69_01145, BJI69_17355.
(26) 3-Oxohexadecanoyl-[acp] <=> (3R)-3-Hydroxypalmitoyl-[acyl-carrier protein]. (3R)-3-Hydroxypalmitoyl-[acyl-carrier protein] + NADP+ <=> 3-Oxohexadecanoyl-[acp] + NADPH + H+ (R04543, EC 1.1.1.100). Catalysed by 3-oxoacyl-[acyl-carrier protein] reductase: BJI69_17755, BJI69_18605, fabG, BJI69_00880, BJI69_20945, BJI69_01200, BJI69_05615, BJI69_19660, BJI69_16560, BJI69_17765.
(27) (3R)-3-Hydroxypalmitoyl-[acyl-carrier protein] <=> trans-Hexadec-2-enoyl-[acp]. (3R)-3-Hydroxypalmitoyl-[acyl-carrier protein] <=> trans-Hexadec-2-enoyl-[acp] + H2O (R04544, EC 4.2.1.59). Catalysed by 3-hydroxyacyl-[acyl-carrier-protein] dehydratase: BJI69_02305, BJI69_05795.
(28) trans-Hexadec-2-enoyl-[acp] <=> Hexadecanoyl-[acp]. Hexadecanoyl-[acp] + NAD+ <=> trans-Hexadec-2-enoyl-[acp] + NADH + H+ (R04969, EC 1.3.1.9). Catalysed by enoyl-[acyl-carrier protein] reductase I: BJI69_21725; enoyl-[acyl-carrier protein] reductase / trans-2-enoyl-CoA reductase (NAD+): BJI69_00005. Alternatively: Hexadecanoyl-[acp] + NADP+ <=> trans-Hexadec-2-enoyl-[acp] + NADPH + H+ (R04970, EC 1.3.1.10). Catalysed by enoyl-[acyl-carrier protein] reductase I: BJI69_21725.

Fatty acid biosynthesis, initiation (module M00082, complete in this genome)
(1) Acetyl-CoA <=> Malonyl-CoA. ATP + Acetyl-CoA + HCO3- <=> ADP + Orthophosphate + Malonyl-CoA (R00742, EC 6.4.1.2). Catalysed by acetyl-CoA carboxylase, biotin carboxylase subunit: BJI69_04545; acetyl-CoA carboxylase carboxyl transferase subunit alpha: BJI69_12615; acetyl-CoA carboxylase carboxyl transferase subunit beta: BJI69_15455; acetyl-CoA carboxylase biotin carboxyl carrier protein: BJI69_04540.
(2) Malonyl-CoA => Malonyl-[acyl-carrier protein]. Malonyl-CoA + Acyl-carrier protein <=> CoA + Malonyl-[acyl-carrier protein] (R01626, EC 2.3.1.39). Catalysed by [acyl-carrier-protein] S-malonyltransferase: BJI69_21455.
(3) From the substrate of step 1: Acetyl-CoA => Acetyl-[acyl-carrier protein]. Reaction R01624. No gene is listed for this step.
(4) Acetyl-[acyl-carrier protein] + Malonyl-[acyl-carrier protein] => Acetoacetyl-[acp]. Reaction R04355 (BJI69_01150, BJI69_01190, BJI69_05755, BJI69_21440, BJI69_01145, BJI69_17355), as in step 1 of module M00083.
* Alternative to steps 3-4: Acetyl-CoA + Malonyl-[acyl-carrier protein] => Acetoacetyl-[acp]. Acetyl-CoA + Malonyl-[acyl-carrier protein] <=> Acetoacetyl-[acp] + CoA + CO2 (R10707, EC 2.3.1.180). Catalysed by 3-oxoacyl-[acyl-carrier-protein] synthase III: BJI69_21460.

Further reactions
* Hexadecanoic acid => Palmitoyl-CoA. ATP + Hexadecanoic acid + CoA <=> AMP + Palmitoyl-CoA + Diphosphate (R01280, EC 6.2.1.3). Catalysed by long-chain-fatty-acid---CoA ligase: BJI69_14020.
* Acyl-[acyl-carrier protein] + Malonyl-[acyl-carrier protein] => 3-Oxoacyl-[acyl-carrier protein]. Acyl-[acyl-carrier protein] + Malonyl-[acyl-carrier protein] <=> 3-Oxoacyl-[acyl-carrier protein] + CO2 + Acyl-carrier protein (R02768, EC 2.3.1.179, 2.3.1.41). Catalysed by 3-oxoacyl-[acyl-carrier-protein] synthase I: BJI69_01150, BJI69_01190, BJI69_05755; 3-oxoacyl-[acyl-carrier-protein] synthase II: BJI69_21440, BJI69_01145, BJI69_17355.
* 3-Oxoacyl-[acyl-carrier protein] <=> (3R)-3-Hydroxyacyl-[acyl-carrier protein]. (3R)-3-Hydroxyacyl-[acyl-carrier protein] + NADP+ <=> 3-Oxoacyl-[acyl-carrier protein] + NADPH + H+ (R02767, EC 1.1.1.100). Catalysed by 3-oxoacyl-[acyl-carrier protein] reductase: BJI69_17755, BJI69_18605, fabG, BJI69_00880, BJI69_20945, BJI69_01200, BJI69_05615, BJI69_19660, BJI69_16560, BJI69_17765.
* (3R)-3-Hydroxyacyl-[acyl-carrier protein] <=> trans-2,3-Dehydroacyl-[acyl-carrier protein]. (3R)-3-Hydroxyacyl-[acyl-carrier protein] <=> trans-2,3-Dehydroacyl-[acyl-carrier protein] + H2O (R10208, EC 4.2.1.59). Catalysed by 3-hydroxyacyl-[acyl-carrier-protein] dehydratase: BJI69_02305, BJI69_05795.
* trans-2,3-Dehydroacyl-[acyl-carrier protein] <=> Acyl-[acyl-carrier protein]. Acyl-[acyl-carrier protein] + NAD+ <=> trans-2,3-Dehydroacyl-[acyl-carrier protein] + NADH + H+ (R01403, EC 1.3.1.9). Catalysed by enoyl-[acyl-carrier protein] reductase I: BJI69_21725; enoyl-[acyl-carrier protein] reductase / trans-2-enoyl-CoA reductase (NAD+): BJI69_00005.
* trans-2,3-Dehydroacyl-[acyl-carrier protein] <=> Acyl-[acyl-carrier protein]. Acyl-[acyl-carrier protein] + NADP+ <=> trans-2,3-Dehydroacyl-[acyl-carrier protein] + NADPH + H+ (R01404, EC 1.3.1.10). Catalysed by enoyl-[acyl-carrier protein] reductase I: BJI69_21725.
* Hexadecanoyl-[acp] + Malonyl-[acyl-carrier protein] => 3-Oxostearoyl-[acp]. Hexadecanoyl-[acp] + Malonyl-[acyl-carrier protein] <=> 3-Oxostearoyl-[acp] + Acyl-carrier protein + CO2 (R07762, EC 2.3.1.179, 2.3.1.41). Catalysed by 3-oxoacyl-[acyl-carrier-protein] synthase I: BJI69_01150, BJI69_01190, BJI69_05755; 3-oxoacyl-[acyl-carrier-protein] synthase II: BJI69_21440, BJI69_01145, BJI69_17355.
* 3-Oxostearoyl-[acp] <=> (3R)-3-Hydroxyoctadecanoyl-[acyl-carrier protein]. 3-Oxostearoyl-[acp] + NADPH + H+ <=> (3R)-3-Hydroxyoctadecanoyl-[acyl-carrier protein] + NADP+ (R07763, EC 1.1.1.100). Catalysed by 3-oxoacyl-[acyl-carrier protein] reductase: BJI69_17755, BJI69_18605, fabG, BJI69_00880, BJI69_20945, BJI69_01200, BJI69_05615, BJI69_19660, BJI69_16560, BJI69_17765.
* (3R)-3-Hydroxyoctadecanoyl-[acyl-carrier protein] <=> (2E)-Octadecenoyl-[acp]. (3R)-3-Hydroxyoctadecanoyl-[acyl-carrier protein] <=> (2E)-Octadecenoyl-[acp] + H2O (R07764, EC 2.3.1.-, 4.2.1.-). Catalysed by 3-hydroxyacyl-[acyl-carrier-protein] dehydratase: BJI69_02305, BJI69_05795.
* (2E)-Octadecenoyl-[acp] <=> Octadecanoyl-[acyl-carrier protein]. (2E)-Octadecenoyl-[acp] + NADH + H+ <=> Octadecanoyl-[acyl-carrier protein] + NAD+ (R07765, EC 1.3.1.9). Catalysed by enoyl-[acyl-carrier protein] reductase I: BJI69_21725.
* Long-chain fatty acid => Long-chain acyl-CoA. ATP + Long-chain fatty acid + CoA <=> AMP + Diphosphate + Long-chain acyl-CoA (R00390, EC 6.2.1.3). Catalysed by long-chain-fatty-acid---CoA ligase: BJI69_14020.

Other genes on the map
* BJI69_05800: acyl carrier protein [K02078]
* BJI69_21445: acyl carrier protein [K02078]
* BJI69_01125: acyl carrier protein [K02078]
* BJI69_01165: acyl carrier protein [K02078]
* BJI69_19435: hypothetical protein [K02078]

Modules complete in this genome
* beta-Oxidation, acyl-CoA synthesis (M00086)
* Fatty acid biosynthesis, initiation (M00082)
* Fatty acid biosynthesis, elongation (M00083)
